Histidine metabolism in Chimaeribacter coloradensis
Subsystem of 2060068.4 (emmamglass/ProbioticsAndWomensHealth), a genome-scale metabolic model of Chimaeribacter coloradensis. It holds 14 reactions and 18 genes.
The model file names no subsystems; reactions are grouped by the subsystem or pathway that their identifiers have in BiGG, VMH, KEGG or MetaCyc, so a group may be only a fragment of its pathway.
The model names genes by KEGG entries, such as phar:NCTC13077_00288. These are probably homologs, not this organism's own genes.

1. 4-imidazolone-5-propanoate amidohydrolase, EC 3.5.2.7
   4-Imidazolone-5-propanoate + H2O => N-Formimino-L-glutamate  (cytosol)
   Genes: phar:NCTC13077_00288

2. Imidazole acetaldehyde:NAD+ oxidoreductase, EC 1.2.1.3
   Imidazole acetaldehyde + H2O + NAD <=> 4-Imidazoleacetate + NADH + 2 H+  (cytosol)
   Genes: gqu:AWC35_03900 or sld:T261_0279 or epe:CI789_18740

3. Phosphoribosyladenosine Triphosphate:Pyrophosphate Phosphoribosyltransferase, EC 2.4.2.17
   ATP + PRPP => PPi + H+ + Phosphoribosyl-ATP  (cytosol)
   Genes: smaf:D781_1523

4. Phosphoribosyl-Atp Pyrophosphatase, EC 3.6.1.31
   Phosphoribosyl-ATP + H2O => Phosphoribosyl-AMP + PPi + 2 H+  (cytosol)
   Genes: gqu:AWC35_04045 or vff:VITFI_CDS0187

5. 1-(5-phospho-D-ribosyl)-AMP 1,6-hydrolase, EC 3.5.4.19
   H2O + Phosphoribosyl-AMP <=> phosphoribosylformiminoaicar-phosphate  (cytosol)
   Genes: gqu:AWC35_04045 or vff:VITFI_CDS0187

6. 1-(5-Phosphoribosyl)-5-[(5-Phosphoribosylamino)Methylideneamino]Imidazole-4-Carboxamide Ketol-Isomerase, EC 5.3.1.16
   phosphoribosylformiminoaicar-phosphate <=> phosphoribulosylformimino-AICAR-phosphate  (cytosol)
   Genes: sfo:Z042_21320 or asz:ASN_1652

7. GLUTAMIDOTRANS-RXN, EC 2.4.2.-, 4.1.3.-, 4.3.2.10
   L-Glutamine + phosphoribulosylformimino-AICAR-phosphate => D-erythro-imidazol-glycerol-phosphate + L-Glutamate + H+ + AICAR  (cytosol)
   Genes: rah:Rahaq_1763 or ecly:LI62_15790 or rsy:RSUY_05230

8. 5-Amino-2-oxopentanoate:2-oxoglutarate aminotransferase, EC 2.6.1.9
   imidazole acetol-phosphate + L-Glutamate <=> L-histidinol-phosphate + 2-Oxoglutarate  (cytosol)
   Genes: cku:UL82_00420 or sers:SERRSCBI_07590

9. HISTIDPHOS-RXN, EC 3.1.3.15
   H2O + L-histidinol-phosphate => Phosphate + L-Histidinol  (cytosol)
   Genes: eame:GXP68_11690

10. Histidinol dehydrogenase, EC 1.1.1.23
   L-Histidinol + NAD <=> NADH + H+ + L-Histidinal  (cytosol)
   Genes: pcc:PCC21_017510

11. Histidinal dehydrogenase, EC 1.1.1.23
   L-Histidinal + H2O + NAD <=> NADH + 2 H+ + L-Histidine  (cytosol)
   Genes: pcc:PCC21_017510

12. L-Histidine Carboxy-Lyase (Histamine-Forming), EC 4.1.1.22, 4.1.1.28
   L-Histidine + H+ => Histamine + CO2  (cytosol)
   Genes: lep:Lepto7376_0439

13. D-erythro-1-(Imidazol-4-yl)glycerol 3-phosphate hydro-lyase, EC 4.2.1.19
   D-erythro-imidazol-glycerol-phosphate => H2O + imidazole acetol-phosphate  (cytosol)
   Genes: eame:GXP68_11690

14. 4,5-Dihydro-4-oxo-5-imidazolepropanoate hydro-lyase, EC 4.2.1.49
   4-Imidazolone-5-propanoate <=> Urocanate + H2O  (cytosol)
   Genes: rsa:RSal33209_1322